L-isoleucine biosynthesis in Caulobacter vibrioides NA1000

Class: Amino-acid biosynthesis. Proteins placed by automatic annotation (unreviewed entries).

Sub-pathway: L-isoleucine from 2-oxobutanoate
Step 1 of 4: acetolactate synthase (EC 2.2.1.6). Genes: CCNA_02185 (A0A0H3CA17), CCNA_02186 (A0A0H3CBE5)
  2 pyruvate + H(+) = (2S)-2-acetolactate + CO2 [RHEA:25249]
Step 4 of 4: branched-chain-amino-acid transaminase (EC 2.6.1.42). Genes: ilvE (CCNA_03024, A0A0H3CB77)
  L-isoleucine + 2-oxoglutarate = (S)-3-methyl-2-oxopentanoate + L-glutamate [RHEA:24801]
  L-valine + 2-oxoglutarate = 3-methyl-2-oxobutanoate + L-glutamate [RHEA:24813]
  L-leucine + 2-oxoglutarate = 4-methyl-2-oxopentanoate + L-glutamate [RHEA:18321]
